Carbon fixation pathways in prokaryotes - Dermatobacter hominis
KEGG pathway dhi00720
Organism: Dermatobacter hominis (Prokaryotes > Bacteria > Actinomycetota > Dermatobacter)
Projected from a reference pathway through KEGG orthologs, so not all of it need apply to this organism.
Only part of this genome's gene assignments is listed here.
Class: Metabolism > Energy metabolism

## Reductive citrate cycle (Arnon-Buchanan cycle) (module M00173, partly present)
1) Acetyl-CoA => Pyruvate. 2 Reduced ferredoxin + Acetyl-CoA + CO2 + 2 H+ <=> 2 Oxidized ferredoxin + Pyruvate + CoA (R01196, EC 1.2.7.11). Catalysed by 2-oxoglutarate/2-oxoacid ferredoxin oxidoreductase subunit alpha: LH044_15820; 2-oxoglutarate/2-oxoacid ferredoxin oxidoreductase subunit beta: LH044_15825.
2) Pyruvate => Phosphoenolpyruvate. Reaction R00199 or R00206.
3) Phosphoenolpyruvate => Oxaloacetate. Orthophosphate + Oxaloacetate <=> H2O + Phosphoenolpyruvate + CO2 (R00345, EC 4.1.1.31). Catalysed by phosphoenolpyruvate carboxylase: ppc (LH044_07065).
4) Oxaloacetate => (S)-Malate. (S)-Malate + NAD+ <=> Oxaloacetate + NADH + H+ (R00342, EC 1.1.1.37). Catalysed by malate dehydrogenase: LH044_10375.
5) (S)-Malate <=> Fumarate. (S)-Malate <=> Fumarate + H2O (R01082, EC 4.2.1.2). Catalysed by fumarate hydratase, class I: LH044_15210; fumarate hydratase, class II: LH044_13390.
6) Fumarate <=> Succinate. Quinone + Succinate <=> Hydroquinone + Fumarate (R02164, EC 1.3.5.1). Catalysed by succinate dehydrogenase flavoprotein subunit: LH044_10270; succinate dehydrogenase iron-sulfur subunit: LH044_10275; succinate dehydrogenase cytochrome b subunit: LH044_10265.
7) Succinate => Succinyl-CoA. ATP + Succinate + CoA <=> ADP + Orthophosphate + Succinyl-CoA (R00405, EC 6.2.1.5). Catalysed by succinyl-CoA synthetase alpha subunit: sucD (LH044_10645); succinyl-CoA synthetase beta subunit: sucC (LH044_10650).
8) Succinyl-CoA => 2-Oxoglutarate. 2 Reduced ferredoxin + Succinyl-CoA + CO2 + 2 H+ <=> 2 Oxidized ferredoxin + 2-Oxoglutarate + CoA (R01197, EC 1.2.7.11, 1.2.7.3). Catalysed by 2-oxoglutarate/2-oxoacid ferredoxin oxidoreductase subunit alpha: LH044_15820; 2-oxoglutarate/2-oxoacid ferredoxin oxidoreductase subunit beta: LH044_15825.
9) 2-Oxoglutarate => Isocitrate. Isocitrate + NADP+ <=> 2-Oxoglutarate + CO2 + NADPH + H+ (R00267, EC 1.1.1.42). Catalysed by isocitrate dehydrogenase: LH044_10445.
10) Isocitrate => cis-Aconitate. Isocitrate <=> cis-Aconitate + H2O (R01900, EC 4.2.1.3). Catalysed by aconitate hydratase: LH044_04310, LH044_12465.
11) cis-Aconitate => Citrate. Citrate <=> cis-Aconitate + H2O (R01325, EC 4.2.1.3). Catalysed by aconitate hydratase: LH044_04310, LH044_12465.
12) Citrate => (3S)-Citryl-CoA. Reaction R01322.
13) (3S)-Citryl-CoA => Oxaloacetate + Acetyl-CoA. Reaction R00354.

## Further reactions
(S)-Methylmalonyl-CoA => (R)-Methylmalonyl-CoA. (R)-Methylmalonyl-CoA <=> (S)-Methylmalonyl-CoA (R02765, EC 5.1.99.1). Catalysed by methylmalonyl-CoA/ethylmalonyl-CoA epimerase: mce (LH044_12585).
(R)-Methylmalonyl-CoA <=> Succinyl-CoA (R00833, EC 5.4.99.2). Catalysed by methylmalonyl-CoA mutase: scpA (LH044_13110), LH044_13115; methylmalonyl-CoA mutase, C-terminal domain: LH044_02060.
L-Malyl-CoA <=> Acetyl-CoA + Glyoxylate (R00473, EC 4.1.3.24). Catalysed by malyl-CoA/(S)-citramalyl-CoA lyase: LH044_19160.
Propanoyl-CoA => L-erythro-3-Methylmalyl-CoA. Propanoyl-CoA + Glyoxylate <=> L-erythro-3-Methylmalyl-CoA (R00934, EC 4.1.3.24). Catalysed by malyl-CoA/(S)-citramalyl-CoA lyase: LH044_19160.
(3S)-Citramalyl-CoA <=> Acetyl-CoA + Pyruvate (R00237, EC 4.1.3.25). Catalysed by malyl-CoA/(S)-citramalyl-CoA lyase: LH044_19160.
Acetoacetyl-CoA => Acetyl-CoA. 2 Acetyl-CoA <=> CoA + Acetoacetyl-CoA (R00238, EC 2.3.1.16, 2.3.1.9). Catalysed by acetyl-CoA C-acetyltransferase: LH044_02045, LH044_03610, LH044_05455, LH044_09470, LH044_09880, LH044_11725, LH044_12605, LH044_15900, LH044_15965, LH044_16730, LH044_18195, LH044_18260, LH044_18670.
10-Formyltetrahydrofolate => 5,10-Methenyltetrahydrofolate. 5,10-Methenyltetrahydrofolate + H2O <=> 10-Formyltetrahydrofolate + H+ (R01655, EC 3.5.4.9). Catalysed by methylenetetrahydrofolate dehydrogenase (NADP+) / methenyltetrahydrofolate cyclohydrolase: LH044_10595.
5,10-Methenyltetrahydrofolate => 5,10-Methylenetetrahydrofolate. 5,10-Methylenetetrahydrofolate + NADP+ <=> 5,10-Methenyltetrahydrofolate + NADPH (R01220, EC 1.5.1.5). Catalysed by methylenetetrahydrofolate dehydrogenase (NADP+) / methenyltetrahydrofolate cyclohydrolase: LH044_10595.
5,10-Methylenetetrahydrofolate => 5-Methyltetrahydrofolate. 5-Methyltetrahydrofolate + NAD+ <=> 5,10-Methylenetetrahydrofolate + NADH + H+ (R07168, EC 1.5.1.54). Catalysed by methylenetetrahydrofolate reductase (NADH): LH044_10590.
Acetate => Acetyl-CoA. ATP + Acetate + CoA <=> AMP + Diphosphate + Acetyl-CoA (R00235, EC 6.2.1.1). Catalysed by acetyl-CoA synthetase: acs (LH044_11185).
